Organism: Thiohalophilus thiocyanatoxydans. Proteins placed by automatic annotation (unreviewed entries).

Member: tRNA (guanine(46)-N(7))-methyltransferase (EC 2.1.1.33). Genes: trmB (EDC23_0420, A0A4R8ITT2)
  guanosine(46) in tRNA + S-adenosyl-L-methionine = N(7)-methylguanosine(46) in tRNA + S-adenosyl-L-homocysteine [RHEA:42708]

Pathway: N(7)-methylguanine-tRNA biosynthesis (trna modification) in Thiohalophilus thiocyanatoxydans.
